MapMan bin: Solute transport > primary active transport > P-type ATPase superfamily > P1 family
Species: Carpinus fangiana
Database: MapMan bin assignment (PLAZA 5.0)
Identifier: 24.1.2.1
Parent bin: Solute transport > primary active transport > P-type ATPase superfamily
Child terms with annotated genes: Solute transport > primary active transport > P-type ATPase superfamily > P1 family > P1B-type heavy metal cation-transporting ATPase (HMA) (11)

Solute transport > primary active transport > P-type ATPase superfamily > P1 family > P1B-type heavy metal cation-transporting ATPase (HMA) (11):
Cfa024631, Cfa021852, Cfa013436, Cfa004063, Cfa021823, Cfa000665, Cfa012162, Cfa017866, Cfa005601, Cfa012163, Cfa012160
